Murein Recycling in Halomonas aestuarii Hb3
Subsystem of EMBL GEMs Halomonas aestuarii Hb3, a genome-scale metabolic model of Halomonas aestuarii Hb3. It holds 28 reactions and 19 genes.
The model file names no subsystems; reactions are grouped by the subsystem or pathway that their identifiers have in BiGG, VMH, KEGG or MetaCyc, so a group may be only a fragment of its pathway.

1. D-alanine-D-alanine dipeptidase (ALAALAD), EC 3.4.13.22
   D-Alanyl-D-alanine + H2O => 2 D-Alanine  (cytosol)
   Genes: WP_083582233.1

2. L-alanyl-gamma-L-glutamate peptidase (LALGP), EC 3.4.13.18
   L-alanine-L-glutamate + H2O => L-Alanine + L-Glutamate  (cytosol)
   Genes: WP_071942762.1

3. Murein D,D-endopeptidase (murein5px4p) (periplasm) (MDDEP3pp)
   H2O + Two disacharide linked murein units, pentapeptide crosslinked tetrapeptide (A2pm->D-ala) (middle of chain) => Two linked disacharide pentapeptide and tetrapeptide murein units (uncrosslinked, middle of chain)  (periplasm)
   Genes: WP_071942722.1

4. Murein D,D-endopeptidase (murein4px4px4p) (periplasm) (MDDEP4pp)
   H2O + Three disacharide linked murein units (tetrapeptide crosslinked tetrapeptide (A2pm->D-ala) & tetrapeptide corsslinked tetrapeptide (A2pm->D-ala)) (middle of chain) => Three disacharide linked murein units (tetrapeptide crosslinked tetrapeptide (A2pm->D-ala), one uncrosslinked tetrapaptide) (middle of chain)  (periplasm)
   Genes: WP_071942722.1

5. Murein lytic transglycosylase (murein4px4p4p) (periplasm) (MLTGY4pp)
   Three disacharide linked murein units (tetrapeptide crosslinked tetrapeptide (A2pm->D-ala), one uncrosslinked tetrapaptide) (middle of chain) => N-Acetyl-D-glucosamine(anhydrous)N-Acetylmuramyl-tetrapeptide + Two disacharide linked murein units, tetrapeptide corsslinked tetrapeptide (A2pm->D-ala) (middle of chain)  (periplasm)
   Genes: WP_071942005.1 or WP_071944508.1 or WP_071945566.1 or WP_071946051.1 or WP_083582206.1

6. N-Acetyl-D-glucosamine(anhydrous)N-Acetylmuramyl-tetrapeptide amidase (periplasm) (AGM4PApp)
   N-Acetyl-D-glucosamine(anhydrous)N-Acetylmuramyl-tetrapeptide + H2O => L-alanine-D-glutamate-meso-2,6-diaminoheptanedioate-D-alanine + N-Acetyl-D-glucosamine(anhydrous)N-Acetylmuramic acid  (periplasm)
   Genes: WP_083582049.1

7. GlcNAc-anhMurNAc transport in via proton symport (periplasm) (AGMt2pp)
   N-Acetyl-D-glucosamine(anhydrous)N-Acetylmuramic acid [periplasm] + H+ [periplasm] => N-Acetyl-D-glucosamine(anhydrous)N-Acetylmuramic acid [cytosol] + H+ [cytosol]
   Genes: WP_071941675.1

8. N-Acetyl-D-glucosamine(anhydrous)N-Acetylmuramyl beta -1,4-N-acetylglucosaminidase (AGMH)
   N-Acetyl-D-glucosamine(anhydrous)N-Acetylmuramic acid + H2O => N-Acetyl-D-glucosamine + 1,6-anhydrous-N-Acetylmuramate  (cytosol)
   Genes: WP_071941501.1

9. N-acetylglucosamine kinase (ACGAMK), EC 2.7.1.59
   N-Acetyl-D-glucosamine + ATP => N-Acetyl-D-glucosamine 6-phosphate + ADP + H+  (cytosol)

10. 1,6-anhydrous-N-Acetylmuramate kinase (ANHMK)
   1,6-anhydrous-N-Acetylmuramate + ATP + H2O => N-acetylmuramate 6-phosphate + ADP + H+  (cytosol)
   Genes: WP_071943719.1

11. GlcNAc-anhMurNAc tetrapeptide transport in via proton symport (periplasm) (AGM4Pt2pp)
   N-Acetyl-D-glucosamine(anhydrous)N-Acetylmuramyl-tetrapeptide [periplasm] + H+ [periplasm] => N-Acetyl-D-glucosamine(anhydrous)N-Acetylmuramyl-tetrapeptide [cytosol] + H+ [cytosol]
   Genes: WP_071941675.1

12. N-Acetyl-D-glucosamine(anhydrous)N-Acetylmuramyl-tetrapeptide amidase (AGM4PA)
   N-Acetyl-D-glucosamine(anhydrous)N-Acetylmuramyl-tetrapeptide + H2O => L-alanine-D-glutamate-meso-2,6-diaminoheptanedioate-D-alanine + N-Acetyl-D-glucosamine(anhydrous)N-Acetylmuramic acid  (cytosol)
   Genes: WP_071944550.1

13. UDP-N-acetylmuramate:L-alanyl-gamma-D-glutamyl-meso-diaminopimelate-D-alanine ligase (UM4PL)
   L-alanine-D-glutamate-meso-2,6-diaminoheptanedioate-D-alanine + ATP + UDP-N-acetylmuramate => ADP + H+ + Phosphate + UDP-N-acetylmuramoyl-L-alanyl-D-gamma-glutamyl-meso-2,6-diaminopimelate-D-alanine  (cytosol)
   Genes: WP_071945544.1

14. UDP-N-acetylmuramoyl-L-alanyl-D-gamma-glutamyl-meso-2,6-diaminopimelate-D-alanine L,D-carboxypeptidase (UM4PCP)
   H2O + UDP-N-acetylmuramoyl-L-alanyl-D-gamma-glutamyl-meso-2,6-diaminopimelate-D-alanine => D-Alanine + UDP-N-acetylmuramoyl-L-alanyl-D-gamma-glutamyl-meso-2,6-diaminopimelate  (cytosol)

15. N-Acetyl-D-glucosamine(anhydrous)N-Acetylmuramyl-tetrapeptide beta -1,4-N-acetylglucosaminidase (AGM4PH)
   N-Acetyl-D-glucosamine(anhydrous)N-Acetylmuramyl-tetrapeptide + H2O => N-Acetyl-D-glucosamine + 1,6-anhydrous-N-Acetylmuramyl-tetrapeptide  (cytosol)
   Genes: WP_071941501.1

16. Anhydrous-N-Acetylmuramyl-tetrapeptide amidase (AM4PA)
   1,6-anhydrous-N-Acetylmuramyl-tetrapeptide + H2O => L-alanine-D-glutamate-meso-2,6-diaminoheptanedioate-D-alanine + 1,6-anhydrous-N-Acetylmuramate  (cytosol)
   Genes: WP_071944550.1

17. Murein D,D-endopeptidase (murein4px4p) (periplasm) (MDDEP1pp)
   H2O + Two disacharide linked murein units, tetrapeptide corsslinked tetrapeptide (A2pm->D-ala) (middle of chain) => Two linked disacharide tetrapeptide murein units (uncrosslinked, middle of chain)  (periplasm)
   Genes: WP_071942722.1

18. Murein lytic transglycosylase (murein4p4p) (periplasm) (MLTGY1pp)
   Two linked disacharide tetrapeptide murein units (uncrosslinked, middle of chain) => 2 N-Acetyl-D-glucosamine(anhydrous)N-Acetylmuramyl-tetrapeptide  (periplasm)
   Genes: WP_071942005.1 or WP_071944508.1 or WP_071945566.1 or WP_071946051.1 or WP_083582206.1

19. Murein L,D-endopeptidase (murein3px3p) (periplasm) (MLDEP1pp)
   H2O + Two disacharide linked murein units, tripeptide crosslinked tripeptide (A2pm->A2pm) (middle of chain) => Two linked disacharide tripeptide murein units (uncrosslinked, middle of chain)  (periplasm)
   Genes: WP_071941749.1 or WP_071942714.1 or WP_071944856.1 or WP_083582114.1 or WP_086830728.1

20. Murein lytic transglycosylase (murein3p3p) (periplasm) (MLTGY3pp)
   Two linked disacharide tripeptide murein units (uncrosslinked, middle of chain) => 2 N-Acetyl-D-glucosamine(anhydrous)N-Acetylmuramyl-tripeptide  (periplasm)
   Genes: WP_071942005.1 or WP_071944508.1 or WP_071945566.1 or WP_071946051.1 or WP_083582206.1

21. N-Acetyl-D-glucosamine(anhydrous)N-Acetylmuramyl-tripeptide amidase (periplasm) (AGM3PApp)
   N-Acetyl-D-glucosamine(anhydrous)N-Acetylmuramyl-tripeptide + H2O => L-alanine-D-glutamate-meso-2,6-diaminoheptanedioate + N-Acetyl-D-glucosamine(anhydrous)N-Acetylmuramic acid  (periplasm)
   Genes: WP_083582049.1

22. GlcNAc-anhMurNAc tripeptide transport in via proton symport (periplasm) (AGM3Pt2pp)
   N-Acetyl-D-glucosamine(anhydrous)N-Acetylmuramyl-tripeptide [periplasm] + H+ [periplasm] => N-Acetyl-D-glucosamine(anhydrous)N-Acetylmuramyl-tripeptide [cytosol] + H+ [cytosol]
   Genes: WP_071941675.1

23. N-Acetyl-D-glucosamine(anhydrous)N-Acetylmuramyl-tripeptide amidase (AGM3PA)
   N-Acetyl-D-glucosamine(anhydrous)N-Acetylmuramyl-tripeptide + H2O => L-alanine-D-glutamate-meso-2,6-diaminoheptanedioate + N-Acetyl-D-glucosamine(anhydrous)N-Acetylmuramic acid  (cytosol)
   Genes: WP_071944550.1

24. UDP-N-acetylmuramate:L-alanyl-gamma-D-glutamyl-meso-diaminopimelate ligase (UM3PL)
   L-alanine-D-glutamate-meso-2,6-diaminoheptanedioate + ATP + UDP-N-acetylmuramate => ADP + H+ + Phosphate + UDP-N-acetylmuramoyl-L-alanyl-D-gamma-glutamyl-meso-2,6-diaminopimelate  (cytosol)
   Genes: WP_071945544.1

25. N-Acetyl-D-glucosamine(anhydrous)N-Acetylmuramyl-tripeptide beta -1,4-N-acetylglucosaminidase (AGM3PH)
   N-Acetyl-D-glucosamine(anhydrous)N-Acetylmuramyl-tripeptide + H2O => N-Acetyl-D-glucosamine + 1,6-anhydrous-N-Acetylmuramyl-tripeptide  (cytosol)
   Genes: WP_071941501.1

26. Anhydrous-N-Acetylmuramyl-tripeptide amidase (AM3PA)
   1,6-anhydrous-N-Acetylmuramyl-tripeptide + H2O => L-alanine-D-glutamate-meso-2,6-diaminoheptanedioate + 1,6-anhydrous-N-Acetylmuramate  (cytosol)
   Genes: WP_071944550.1

27. Murein L,D-endopeptidase (murein5px3p) (periplasm) (MLDEP2pp)
   H2O + Two disacharide linked murein units, pentapeptide corsslinked tripeptide (A2pm->A2pm) (middle of chain) => Two linked disacharide pentapeptide and tripeptide murein units (uncrosslinked, middle of chain)  (periplasm)
   Genes: WP_071941749.1 or WP_071942714.1 or WP_071944856.1 or WP_083582114.1 or WP_086830728.1

28. Murein lytic transglycosylase (murein4p3p) (periplasm) (MLTGY2pp)
   Two linked disacharide tetrapeptide and tripeptide murein units (uncrosslinked, middle of chain) => N-Acetyl-D-glucosamine(anhydrous)N-Acetylmuramyl-tripeptide + N-Acetyl-D-glucosamine(anhydrous)N-Acetylmuramyl-tetrapeptide  (periplasm)
   Genes: WP_071942005.1 or WP_071944508.1 or WP_071945566.1 or WP_071946051.1 or WP_083582206.1

Genes: WP_071944550.1, WP_083582049.1, WP_071941501.1, WP_071941675.1, WP_083582233.1, WP_071943719.1, WP_071942762.1, WP_071942722.1, WP_071941749.1, WP_071942714.1, WP_071944856.1, WP_083582114.1, WP_086830728.1, WP_071942005.1, WP_071944508.1, WP_071945566.1, WP_071946051.1, WP_083582206.1, WP_071945544.1